Cellular respiration > oxidative phosphorylation > NADH dehydrogenase complex > non-core modules > component P1
Marchantia polymorpha, MapMan bin assignment (MapMan store resource 538)

Identifier: 2.4.1.4.8
Parent bin: Cellular respiration > oxidative phosphorylation > NADH dehydrogenase complex > non-core modules

Genes assigned to this bin (1):
- mapoly0011s0010
